EMBL GEMs Spirosoma luteum DSM 19990: Pyruvate metabolism
Organism: Spirosoma luteum DSM 19990
5 reactions and 5 genes.
The model file names no subsystems; reactions are grouped by the subsystem or pathway that their identifiers have in BiGG, VMH, KEGG or MetaCyc, so a group may be only a fragment of its pathway.

reaction | equation | compartment | EC | gene rule | PMID
ACS: Acetyl-CoA synthetase | Acetate + ATP + Coenzyme A => Acetyl-CoA + AMP + Diphosphate | cytosol | 6.2.1.1 | WP_018620967.1 or WP_026260668.1 | -
DMALRED: (S)-Malate:(acceptor) oxidoreductase | Flavin adenine dinucleotide oxidized + L-Malate => Flavin adenine dinucleotide reduced + Oxaloacetate | cytosol | 1.1.5.4 | WP_018622253.1 | -
LALDO: D-Lactaldehyde NAD+ oxidoreductase (glutathione-formylating) | Reduced glutathione + D-Lactaldehyde + Nicotinamide adenine dinucleotide <=> H+ + (R)-S-Lactoylglutathione + Nicotinamide adenine dinucleotide - reduced | cytosol | - | WP_018622328.1 | -
ALCD2ir: Alcohol dehydrogenase  reverse rxn  acetaldehyde   ethanol | Acetaldehyde + H+ + Nicotinamide adenine dinucleotide - reduced => Ethanol + Nicotinamide adenine dinucleotide | cytosol | 1.1.1.71 | WP_018620400.1 | -
ALCD2x: Alcohol dehydrogenase (ethanol) | Ethanol + Nicotinamide adenine dinucleotide <=> Acetaldehyde + H+ + Nicotinamide adenine dinucleotide - reduced | cytosol | 1.1.1.71 | WP_018620400.1 or WP_018622328.1 | -